EMBL GEMs Sphingobium phenoxybenzoativorans SC 3: Arginine and proline metabolism
Organism: Sphingobium phenoxybenzoativorans SC 3
29 reactions and 27 genes.
The model file names no subsystems; reactions are grouped by the subsystem or pathway that their identifiers have in BiGG, VMH, KEGG or MetaCyc, so a group may be only a fragment of its pathway.

1. Acetylornithine deacetylase, EC 3.5.1.16
   N2-Acetyl-L-ornithine + H2O → Acetate + Ornithine  (cytosol)
   Genes: WP_070157599.1 or WP_083276632.1

2. Ornithine carbamoyltransferase, EC 2.1.3.3
   Carbamoyl phosphate + Ornithine ⇌ L-Citrulline + H+ + Phosphate  (cytosol)
   Genes: WP_070154728.1

3. Argininosuccinate synthase, EC 6.3.4.5
   L-Aspartate + ATP + L-Citrulline → AMP + N(omega)-(L-Arginino)succinate + H+ + Diphosphate  (cytosol)

4. Argininosuccinate lyase, EC 4.3.2.1
   N(omega)-(L-Arginino)succinate ⇌ L-Arginine + Fumarate  (cytosol)
   Genes: WP_070158113.1

5. Arginine succinyltransferase, EC 2.3.1.109
   L-Arginine + Succinyl-CoA → CoA + H+ + N2-Succinyl-L-arginine  (cytosol)
   Genes: WP_083276682.1

6. Succinylarginine dihydrolase, EC 3.5.3.23
   2 H+ + 2 H2O + N2-Succinyl-L-arginine → CO2 + 2 Ammonium + N2-Succinyl-L-ornithine  (cytosol)
   Genes: WP_070152344.1 or WP_070154730.1

7. Succinylornithine transaminase, EC 2.6.1.81
   2-Oxoglutarate + N2-Succinyl-L-ornithine → L-Glutamate + N2-Succinyl-L-glutamate 5-semialdehyde  (cytosol)
   Genes: WP_070152344.1 or WP_070154730.1

8. N-acetylglutamate synthase, EC 2.3.1.1
   Acetyl-CoA + L-Glutamate → N-Acetyl-L-glutamate + CoA + H+  (cytosol)

9. Acetylglutamate kinase, EC 2.7.2.8
   N-Acetyl-L-glutamate + ATP → N-Acetyl-L-glutamyl 5-phosphate + ADP  (cytosol)
   Genes: WP_070157421.1

10. N-acetyl-g-glutamyl-phosphate reductase, EC 1.2.1.38
   N-Acetyl-L-glutamate 5-semialdehyde + NADP+ + Phosphate ⇌ N-Acetyl-L-glutamyl 5-phosphate + H+ + NADPH  (cytosol)
   Genes: WP_070157974.1

11. Acetylornithine transaminase, EC 2.6.1.11
   N2-Acetyl-L-ornithine + 2-Oxoglutarate ⇌ N-Acetyl-L-glutamate 5-semialdehyde + L-Glutamate  (cytosol)
   Genes: WP_070154730.1

12. N-acetylornithine deacetylase
   N-Acetyl-L-glutamate 5-semialdehyde + H2O → Acetate + L-Glutamate 5-semialdehyde  (cytosol)
   Genes: WP_070157599.1 or WP_083276632.1

13. L-glutamate 5-semialdehyde dehydratase (spontaneous)
   L-Glutamate 5-semialdehyde → 1-Pyrroline-5-carboxylate + H+ + H2O  (cytosol)
   Genes: none (spontaneous)

14. 1-pyrroline-5-carboxylate dehydrogenase, EC 1.5.1.12
   1-Pyrroline-5-carboxylate + 2 H2O + NAD+ → L-Glutamate + H+ + NADH  (cytosol)
   Genes: WP_070156919.1

15. Glutamate 5-kinase, EC 2.7.2.11
   ATP + L-Glutamate → ADP + L-Glutamate 5-phosphate  (cytosol)
   Genes: WP_070156699.1

16. Glutamate-5-semialdehyde dehydrogenase, EC 1.2.1.41
   L-Glutamate 5-phosphate + H+ + NADPH → L-Glutamate 5-semialdehyde + NADP+ + Phosphate  (cytosol)
   Genes: WP_070158160.1

17. Pyrroline-5-carboxylate reductase, EC 1.5.1.2
   1-Pyrroline-5-carboxylate + 2 H+ + NADPH → NADP+ + L-Proline  (cytosol)
   Genes: WP_070154225.1

18. Proline dehydrogenase, EC 1.5.99.8
   FAD + L-Proline → 1-Pyrroline-5-carboxylate + FADH2 + H+  (cytosol)
   Genes: WP_070156919.1

19. Succinylglutamic semialdehyde dehydrogenase, EC 1.2.1.71
   H2O + NAD+ + N2-Succinyl-L-glutamate 5-semialdehyde → 2 H+ + NADH + N2-Succinyl-L-glutamate  (cytosol)
   Genes: WP_070157755.1

20. Succinylglutamate desuccinylase, EC 3.5.1.96
   H2O + N2-Succinyl-L-glutamate → L-Glutamate + Succinate  (cytosol)

21. Ornithine Decarboxylase, EC 4.1.1.17
   H+ + Ornithine → CO2 + Putrescine  (cytosol)
   Genes: WP_070155450.1

22. Putrescine Transaminase, EC 2.6.1.82
   2-Oxoglutarate + Putrescine → 4-Aminobutanal + L-Glutamate  (cytosol)

23. Aminobutyraldehyde dehydrogenase, EC 1.2.1.3
   4-Aminobutanal + H2O + NAD+ → 4-Aminobutanoate + 2 H+ + NADH  (cytosol)
   Genes: WP_070154523.1 or WP_070154774.1

24. 4-aminobutyrate transaminase, EC 2.6.1.19
   4-Aminobutanoate + 2-Oxoglutarate → L-Glutamate + Succinic semialdehyde  (cytosol)

25. Succinate-semialdehyde dehydrogenase (NAD), EC 1.2.1.24
   H2O + NAD+ + Succinic semialdehyde → 2 H+ + NADH + Succinate  (cytosol)
   Genes: WP_070151466.1 or WP_070154527.1 or WP_070154774.1

26. Succinate-semialdehyde dehydrogenase (NADP), EC 1.2.1.79
   H2O + NADP+ + Succinic semialdehyde → 2 H+ + NADPH + Succinate  (cytosol)
   Genes: WP_070151466.1 or WP_070154774.1 or WP_070156075.1 or WP_070156632.1 or WP_070158002.1

27. Ornithine transaminase, EC 2.6.1.13
   2-Oxoglutarate + Ornithine → L-Glutamate + L-Glutamate 5-semialdehyde  (cytosol)
   Genes: WP_070154730.1

28. Aminopeptidase (pro-gly)
   H2O + L-Prolinylglycine → Glycine + L-Proline  (cytosol)
   Genes: WP_070150924.1 or WP_070155168.1 or WP_070157971.1

29. Carbamoyl-phosphate synthase (glutamine-hydrolysing), EC 6.3.5.5
   2 ATP + L-Glutamine + H2O + Bicarbonate → 2 ADP + Carbamoyl phosphate + L-Glutamate + 2 H+ + Phosphate  (cytosol)
   Genes: WP_070151308.1 or WP_070151310.1 or (WP_070151308.1 and WP_070151310.1)